EMBL GEMs Nocardiopsis xinjiangensis YIM 90004: Alanine and Aspartate Metabolism
Organism: Nocardiopsis xinjiangensis YIM 90004
7 reactions and 7 genes.
The model file names no subsystems; reactions are grouped by the subsystem or pathway that their identifiers have in BiGG, VMH, KEGG or MetaCyc, so a group may be only a fragment of its pathway.

reaction | equation | compartment | EC | gene rule | PMID
Alanine racemase | L-Alanine <-> D-Alanine | cytosol | 5.1.1.1 | WP_026127109.1 | -
D-Amino acid dehydrogenase | D-Alanine + FAD + H2O -> FADH2 + Ammonium + Pyruvate | cytosol | 1.4.99.1 | WP_017610307.1 | -
L-alanine transaminase | 2-Oxoglutarate + L-Alanine <-> L-Glutamate + Pyruvate | cytosol | 2.6.1.2 | WP_017608194.1 | -
Aspartate transaminase | 2-Oxoglutarate + L-Aspartate <-> L-Glutamate + Oxaloacetate | cytosol | 2.6.1.1 | WP_017610210.1 | -
L-asparaginase | L-Asparagine + H2O -> L-Aspartate + Ammonium | cytosol | 3.5.1.38 | WP_017608757.1 | -
Asparagine synthase (glutamine-hydrolysing) | L-Aspartate + ATP + L-Glutamine + H2O -> AMP + L-Asparagine + L-Glutamate + H+ + Diphosphate | cytosol | 6.3.5.4 | WP_083917947.1 | -
L-aspartate oxidase | L-Aspartate + H2O + O2 -> Hydrogen peroxide + Ammonium + Oxaloacetate | cytosol | 1.4.3.2 | WP_017609883.1 | -

Genes: WP_026127109.1, WP_017608194.1, WP_017608757.1, WP_083917947.1, WP_017609883.1, WP_017610210.1, WP_017610307.1